A KEGG organism pathway
Organism: Idiomarina piscisalsi (Prokaryotes > Bacteria > other Gammaproteobacteria > Idiomarina)
Genes are placed on KEGG's reference pathway by orthology. The organism may not use every step.

Interactions and regulation (reference wiring, genes placed by orthology)
- Orthophosphate is linked to the complex of CEW91_02620 [pstB] + pstA + CEW91_02610 [pstC] + CEW91_02605 [pstS] (relation type not given).
- Sodium cation is linked to the complex of CEW91_10195 [natA] + CEW91_10190 [natB] (relation type not given).
- Fe3+ is linked to the complex of CEW91_08700 [afuC] + CEW91_08695 [afuB] + CEW91_08690 [afuA] (relation type not given).
- Lipoprotein is linked to the complex of lolD + CEW91_05130 [lolC_E_F]/CEW91_05140 [lolC_E_F] (relation type not given).
- Lipopolysaccharide is linked to the complex of lptB + CEW91_03300 [lptG] + lptF (relation type not given).
- Heme is linked to the complex of CEW91_08935 [ccmA] + ccmB + CEW91_08925 [ccmC] (relation type not given).
- Phospholipid is linked to the complex of CEW91_10655 [mlaF] + CEW91_10650 [mlaE] + CEW91_10640 [mlaC] + mlaD + CEW91_10635 [mlaB] (relation type not given).

Genes
- CEW91_08690: Fe(3+) ABC transporter substrate-binding protein [K02012]
- CEW91_08695: iron ABC transporter permease [K02011]
- CEW91_08700: iron ABC transporter ATP-binding protein [K02010; EC 7.2.2.7]
- CEW91_10640: organic solvent ABC transporter [K07323]
- mlaD (CEW91_10645): outer membrane lipid asymmetry maintenance protein MlaD [K02067]
- CEW91_10650: ABC transporter permease [K02066]
- CEW91_10635: sulfate transporter [K07122]
- CEW91_10655: phospholipid ABC transporter ATP-binding protein MlaF [K02065]
- CEW91_02605: phosphate-binding protein [K02040]
- CEW91_02610: phosphate ABC transporter permease [K02037]
- pstA (CEW91_02615): phosphate ABC transporter, permease protein PstA [K02038]
- CEW91_02620: phosphate ABC transporter ATP-binding protein [K02036; EC 7.3.2.1]
- CEW91_07125: ABC transporter substrate-binding protein [K19226]
- CEW91_07130: peptide ABC transporter permease [K19227]
- CEW91_07135: peptide ABC transporter permease [K19228]
- CEW91_07140: peptide ABC transporter ATP-binding protein [K19229]
- CEW91_07145: peptide ABC transporter ATP-binding protein [K19230]
- CEW91_10190: sodium ABC transporter permease [K09696]
- CEW91_10195: ABC transporter [K09697; EC 7.2.2.4]
- CEW91_05130: lipoprotein-releasing system transmembrane subunit LolC [K09808]
- CEW91_05140: lipoprotein-releasing system transmembrane subunit LolC [K09808]
- lolD (CEW91_05135): lipoprotein-releasing system ATP-binding protein LolD [K09810; EC 7.6.2.-]
- ccmD (CEW91_08920): heme exporter protein CcmD [K02196]
- CEW91_08925: heme ABC transporter permease [K02195]
- ccmB (CEW91_08930): heme exporter protein CcmB [K02194]
- CEW91_08935: heme ABC exporter ATP-binding protein CcmA [K02193; EC 7.6.2.5]
- lptF (CEW91_03295): LPS export ABC transporter permease LptF [K07091]
- CEW91_03300: lipopolysaccharide ABC transporter permease LptG [K11720]
- lptB (CEW91_10685): LPS export ABC transporter ATP-binding protein [K06861; EC 7.5.2.5]
- CEW91_11430: cell division protein FtsX [K09811]
- ftsE (CEW91_11435): cell division ATP-binding protein FtsE [K09812]
- msbA (CEW91_05155): lipid A export permease/ATP-binding protein MsbA [K11085; EC 7.5.2.6]
- CEW91_00990: multidrug ABC transporter ATP-binding protein [K18893]

Name of this pathway: ABC transporters - Idiomarina piscisalsi
KEGG pathway ipi02010
Class: Environmental Information Processing > Membrane transport
